Glyoxylate Metabolism in Pseudoalteromonas shioyasakiensis JCM 18891
Subsystem of EMBL GEMs Pseudoalteromonas shioyasakiensis JCM 18891, a genome-scale metabolic model of Pseudoalteromonas shioyasakiensis JCM 18891. It holds 3 reactions and 2 genes.
The model file names no subsystems; reactions are grouped by the subsystem or pathway that their identifiers have in BiGG, VMH, KEGG or MetaCyc, so a group may be only a fragment of its pathway.

reaction | equation | compartment | EC | gene rule | PMID
GLYCK: Glycerate kinase | ATP + (R)-Glycerate -> 3-Phospho-D-glycerate + ADP + H+ | cytosol | 2.7.1.31 | PASHI_RS11670 [WP_062565730_1] | -
GLYCLTDx: Glycolate dehydrogenase (NAD) | Glyoxylate + H+ + Nicotinamide adenine dinucleotide - reduced -> Glycolate + Nicotinamide adenine dinucleotide | cytosol | 1.1.1.79 | PASHI_RS00915 [WP_062564280_1] | -
GLYCLTDy: Glycolate dehydrogenase (NADP) | Glyoxylate + H+ + Nicotinamide adenine dinucleotide phosphate - reduced -> Glycolate + Nicotinamide adenine dinucleotide phosphate | cytosol | 1.1.1.79 | PASHI_RS00915 [WP_062564280_1] | -